Organism: Mesitornis unicolor. Proteins placed by automatic annotation (unreviewed entries).

Other members. Genes: N332_07641 (A0A091QRL5)

Pathway: steroid biosynthesis (lipid metabolism) in Mesitornis unicolor.
